Lipopolysaccharide biosynthesis in Psychrobacter pasteurii

Class: Bacterial outer membrane biogenesis. Proteins placed by automatic annotation (unreviewed entries).

Member: 3-deoxy-8-phosphooctulonate synthase (EC 2.5.1.55). Genes: kdsA (A1019T_00447, A0A1R4EDA7)
  D-arabinose 5-phosphate + phosphoenolpyruvate + H2O = 3-deoxy-alpha-D-manno-2-octulosonate-8-phosphate + phosphate [RHEA:14053]
Member: Kdo2-lipid IVA acyltransferase (EC 2.3.1.241). Genes: htrB_1 (A1019T_00026, A0A1R4EC78)
  an alpha-Kdo-(2->4)-alpha-Kdo-(2->6)-lipid IVA + a fatty acyl-[ACP] = an alpha-Kdo-(2->4)-alpha-Kdo-(2->6)-(acyl)-lipid IVA + holo-[ACP] [RHEA:69396]
